Protein glycosylation in Kribbella jejuensis

Class: Protein modification. Proteins placed by automatic annotation (unreviewed entries).

Other members. Genes: FB475_1685 (A0A542EQQ6)
